A KEGG organism pathway
Organism: Bdellovibrio bacteriovorus Tiberius (Prokaryotes > Bacteria > Bdellovibrionota > Bdellovibrio)
The steps and any description are KEGG's general ones. This genome's genes are matched to them by orthology.

[Reactions]
2-(1,2-Epoxy-1,2-dihydrophenyl)acetyl-CoA <=> 2-Oxepin-2(3H)-ylideneacetyl-CoA (R09837, EC 5.3.3.18). Catalysed by 2-(1,2-epoxy-1,2-dihydrophenyl)acetyl-CoA isomerase: Bdt_2612.
3-Oxo-5,6-dehydrosuberyl-CoA => 5-Carboxy-2-pentenoyl-CoA. 3-Oxo-5,6-dehydrosuberyl-CoA + CoA <=> 5-Carboxy-2-pentenoyl-CoA + Acetyl-CoA (R09839, EC 2.3.1.223). Catalysed by 2-(1,2-epoxy-1,2-dihydrophenyl)acetyl-CoA isomerase: Bdt_2612.
(3S)-3-Hydroxyadipyl-CoA => 3-Oxoadipyl-CoA. (3S)-3-Hydroxyadipyl-CoA + NAD+ <=> 3-Oxoadipyl-CoA + NADH + H+ (R06941, EC 1.1.1.157). Catalysed by 3-hydroxybutyryl-CoA dehydrogenase: Bdt_1823.
Phenylpyruvate <=> L-Phenylalanine. L-Phenylalanine + 2-Oxoglutarate <=> Phenylpyruvate + L-Glutamate (R00694, EC 2.6.1.1, 2.6.1.9). Catalysed by aspartate aminotransferase: aspC (Bdt_0594); histidinol-phosphate aminotransferase: hisC (Bdt_1002).
D-Phenylalanine => Phenylpyruvate. D-Phenylalanine + H2O + Quinone <=> Phenylpyruvate + Ammonia + Hydroquinone (R01374, EC 1.4.5.1). Catalysed by D-amino-acid dehydrogenase: dadA (Bdt_0315).
Phenylpyruvate => 2-Hydroxyphenylacetate. Phenylpyruvate + Oxygen <=> 2-Hydroxyphenylacetate + CO2 (R01372, EC 1.13.11.27). Catalysed by 4-hydroxyphenylpyruvate dioxygenase: Bdt_3450.
Phenethylamine <=> Phenylacetaldehyde. Phenethylamine + Oxygen + H2O <=> Phenylacetaldehyde + Ammonia + Hydrogen peroxide (R02613, EC 1.4.3.4). Catalysed by monoamine oxidase: Bdt_2476.
L-Phenylalanine => L-Tyrosine. Tetrahydrobiopterin + L-Phenylalanine + Oxygen <=> Dihydrobiopterin + L-Tyrosine + H2O (R01795, EC 1.14.16.1). Catalysed by phenylalanine-4-hydroxylase: phhA (Bdt_3444).

This pathway is Phenylalanine metabolism - Bdellovibrio bacteriovorus Tiberius.
KEGG pathway bbat00360
Class: Metabolism > Amino acid metabolism
